Organism: Pleionea mediterranea. Proteins placed by automatic annotation (unreviewed entries).

Member: acyl phosphate:glycerol-3-phosphate acyltransferase (EC 2.3.1.275). Genes: plsY (C8D97_102321, A0A316FZE0)
  an acyl phosphate + sn-glycerol 3-phosphate = a 1-acyl-sn-glycero-3-phosphate + phosphate [RHEA:34075]
Member: phosphate acyltransferase (EC 2.3.1.274). Genes: plsX (C8D97_108190, A0A316FNM3)
  a fatty acyl-[ACP] + phosphate = an acyl phosphate + holo-[ACP] [RHEA:42292]

Pathway: phospholipid metabolism (lipid metabolism) in Pleionea mediterranea.
